Organism: Mus musculus (translated from human by orthology)

Regulation collected from pathway and interaction resources:
1. Aurka (Aurora kinase A) activates [this gene product] [PhosphoSite, SIGNOR, iPTMnet; PMID 32550913]
2. Ar (Androgen receptor) regulates transcription of [this gene product] [HTRIdb; PMID 20610535]
3. E2f4 (Transcription factor E2F4) regulates transcription of [this gene product] [HTRIdb; PMID 17531812]
4. Gli2 (Transcription activator GLI2) induces transcription of [this gene product] [ExTRI, NTNU.Curated; PMID 22281533]
5. Phosphorylation at Ser339 by Aurka [PhosphoSite, SIGNOR; PMID 32550913]

Target: Sox8
Identifier: Q04886
Protein name: Transcription factor SOX-8